# Solute transport > carrier-mediated transport > IT superfamily > phosphate transporter (PHO)

Organism: Oryza sativa Japonica Group
Source: MapMan bin assignment (MapMan store resource 541)

Genes assigned to this bin (3):
- LOC4331090 (phosphate transporter PHO1-2-like)
- LOC4341088 (phosphate transporter PHO1-3-like)
- LOC9270401 (phosphate transporter PHO1-1-like)

Identifier: 24.2.7.4
Parent bin: Solute transport > carrier-mediated transport > IT superfamily
